Pathway: Aminoacyl-tRNA biosynthesis - Sporosarcina psychrophila
KEGG pathway spsy00970
Organism: Sporosarcina psychrophila (Prokaryotes > Bacteria > Bacilli > Sporosarcina)
Genes are placed on KEGG's reference pathway by orthology. The organism may not use every step.
Class: Genetic Information Processing > Translation

Reactions:
- L-Tyrosine => L-Tyrosyl-tRNA(Tyr). ATP + L-Tyrosine + tRNA(Tyr) <=> AMP + Diphosphate + L-Tyrosyl-tRNA(Tyr) (R02918, EC 6.1.1.1). Catalysed by tyrosyl-tRNA synthetase: AZE41_07525.
- L-Alanine => L-Alanyl-tRNA. ATP + L-Alanine + tRNA(Ala) <=> AMP + Diphosphate + L-Alanyl-tRNA (R03038, EC 6.1.1.7). Catalysed by alanyl-tRNA synthetase: alaS (AZE41_08960), AZE41_21230.
- L-Arginine => L-Arginyl-tRNA(Arg). ATP + L-Arginine + tRNA(Arg) <=> AMP + Diphosphate + L-Arginyl-tRNA(Arg) (R03646, EC 6.1.1.19). Catalysed by arginyl-tRNA synthetase: argS (AZE41_19700), AZE41_20305.
- L-Asparagine => L-Asparaginyl-tRNA(Asn). ATP + L-Asparagine + tRNA(Asn) <=> AMP + Diphosphate + L-Asparaginyl-tRNA(Asn) (R03648, EC 6.1.1.22). Catalysed by asparaginyl-tRNA synthetase: asnC (AZE41_13370).
- L-Asparaginyl-tRNA(Asn) => L-Aspartyl-tRNA(Asn). L-Asparaginyl-tRNA(Asn) + L-Glutamate + Orthophosphate + ADP <=> L-Aspartyl-tRNA(Asn) + L-Glutamine + ATP + H2O (R04212, EC 6.3.5.6). Catalysed by aspartyl-tRNA(Asn)/glutamyl-tRNA(Gln) amidotransferase subunit A: gatA (AZE41_03290); aspartyl-tRNA(Asn)/glutamyl-tRNA(Gln) amidotransferase subunit B: AZE41_03295; aspartyl-tRNA(Asn)/glutamyl-tRNA(Gln) amidotransferase subunit C: AZE41_03285.
- L-Cysteine => L-Cysteinyl-tRNA(Cys). ATP + L-Cysteine + tRNA(Cys) <=> AMP + Diphosphate + L-Cysteinyl-tRNA(Cys) (R03650, EC 6.1.1.16). Catalysed by cysteinyl-tRNA synthetase: AZE41_01335.
- L-Glutamate => L-Glutamyl-tRNA(Gln). ATP + L-Glutamate + tRNA(Gln) <=> AMP + Diphosphate + L-Glutamyl-tRNA(Gln) (R03651, EC 6.1.1.24). Catalysed by nondiscriminating glutamyl-tRNA synthetase: AZE41_01325.
- Glutaminyl-tRNA => L-Glutamyl-tRNA(Gln). Glutaminyl-tRNA + L-Glutamate + Orthophosphate + ADP <=> L-Glutamyl-tRNA(Gln) + L-Glutamine + ATP + H2O (R03905, EC 6.3.5.7). Catalysed by aspartyl-tRNA(Asn)/glutamyl-tRNA(Gln) amidotransferase subunit A: gatA; aspartyl-tRNA(Asn)/glutamyl-tRNA(Gln) amidotransferase subunit B: AZE41_03295; aspartyl-tRNA(Asn)/glutamyl-tRNA(Gln) amidotransferase subunit C: AZE41_03285.
- Glycine => Glycyl-tRNA(Gly). ATP + Glycine + tRNA(Gly) <=> AMP + Diphosphate + Glycyl-tRNA(Gly) (R03654, EC 6.1.1.14). Catalysed by glycyl-tRNA synthetase: AZE41_13245.
- L-Histidine => L-Histidyl-tRNA(His). ATP + L-Histidine + tRNA(His) <=> AMP + Diphosphate + L-Histidyl-tRNA(His) (R03655, EC 6.1.1.21). Catalysed by histidyl-tRNA synthetase: AZE41_08875.
- L-Isoleucine => L-Isoleucyl-tRNA(Ile). ATP + L-Isoleucine + tRNA(Ile) <=> AMP + Diphosphate + L-Isoleucyl-tRNA(Ile) (R03656, EC 6.1.1.5). Catalysed by isoleucyl-tRNA synthetase: ileS (AZE41_15945).
- L-Leucine => L-Leucyl-tRNA. ATP + L-Leucine + tRNA(Leu) <=> AMP + Diphosphate + L-Leucyl-tRNA (R03657, EC 6.1.1.4). Catalysed by leucyl-tRNA synthetase: AZE41_07380.
- L-Lysine => L-Lysyl-tRNA. ATP + L-Lysine + tRNA(Lys) <=> AMP + Diphosphate + L-Lysyl-tRNA (R03658, EC 6.1.1.6). Catalysed by lysyl-tRNA synthetase, class II: AZE41_04165, AZE41_21555.
- L-Methionine => L-Methionyl-tRNA. ATP + L-Methionine + tRNA(Met) <=> AMP + Diphosphate + L-Methionyl-tRNA (R03659, EC 6.1.1.10). Catalysed by methionyl-tRNA synthetase: AZE41_10850, AZE41_21795.
- L-Methionyl-tRNA + 10-Formyltetrahydrofolate <=> Tetrahydrofolate + N-Formylmethionyl-tRNA (R03940, EC 2.1.2.9). Catalysed by methionyl-tRNA formyltransferase: AZE41_15775.
- L-Phenylalanine => L-Phenylalanyl-tRNA(Phe). ATP + L-Phenylalanine + tRNA(Phe) <=> AMP + Diphosphate + L-Phenylalanyl-tRNA(Phe) (R03660, EC 6.1.1.20). Catalysed by phenylalanyl-tRNA synthetase alpha chain: pheS (AZE41_08040); phenylalanyl-tRNA synthetase beta chain: AZE41_08045.
- L-Proline => L-Prolyl-tRNA(Pro). ATP + L-Proline + tRNA(Pro) <=> AMP + Diphosphate + L-Prolyl-tRNA(Pro) (R03661, EC 6.1.1.15). Catalysed by prolyl-tRNA synthetase: AZE41_15355, AZE41_21255.
- L-Serine => L-Seryl-tRNA(Ser). ATP + L-Serine + tRNA(Ser) <=> AMP + Diphosphate + L-Seryl-tRNA(Ser) (R03662, EC 6.1.1.11). Catalysed by seryl-tRNA synthetase: AZE41_21945.
- L-Threonine => L-Threonyl-tRNA(Thr). ATP + L-Threonine + tRNA(Thr) <=> AMP + Diphosphate + L-Threonyl-tRNA(Thr) (R03663, EC 6.1.1.3). Catalysed by threonyl-tRNA synthetase: AZE41_07790, AZE41_11530.
- L-Tryptophan => L-Tryptophanyl-tRNA(Trp). ATP + L-Tryptophan + tRNA(Trp) <=> AMP + Diphosphate + L-Tryptophanyl-tRNA(Trp) (R03664, EC 6.1.1.2). Catalysed by tryptophanyl-tRNA synthetase: AZE41_16945.
- L-Valine => L-Valyl-tRNA(Val). ATP + L-Valine + tRNA(Val) <=> AMP + Diphosphate + L-Valyl-tRNA(Val) (R03665, EC 6.1.1.9). Catalysed by valyl-tRNA synthetase: valS (AZE41_08590).
- L-Aspartate => L-Aspartyl-tRNA(Asp). tRNA(Asp) + L-Aspartate + ATP <=> L-Aspartyl-tRNA(Asp) + Diphosphate + AMP (R05577, EC 6.1.1.12). Catalysed by aspartyl-tRNA synthetase: aspS (AZE41_08880).
- L-Glutamate => L-Glutamyl-tRNA(Glu). tRNA(Glu) + L-Glutamate + ATP <=> L-Glutamyl-tRNA(Glu) + Diphosphate + AMP (R05578, EC 6.1.1.24). Catalysed by nondiscriminating glutamyl-tRNA synthetase: AZE41_01325.
- L-Serine => L-Seryl-tRNA(Sec). ATP + L-Serine + tRNA(Sec) <=> AMP + Diphosphate + L-Seryl-tRNA(Sec) (R08218, EC 6.1.1.11). Catalysed by seryl-tRNA synthetase: AZE41_21945.

Other genes on the map:
- AZE41_03785: tRNA-Asn [K14220]
- AZE41_05335: tRNA-Asn [K14220]
- AZE41_03815: tRNA-Asp [K14221]
- AZE41_05330: tRNA-Ile [K14227]
- AZE41_02665: tRNA-Lys [K14229]
- AZE41_03830: tRNA-Tyr [K14236]
